Isopentenyl diphosphate biosynthesis via DXP pathway in Pseudodesulfovibrio cashew

Class: Isoprenoid biosynthesis. Proteins placed by automatic annotation (unreviewed entries).

Sub-pathway: isopentenyl diphosphate from 1-deoxy-D-xylulose 5-phosphate
Step 1 of 6: 1-deoxy-D-xylulose-5-phosphate reductoisomerase (EC 1.1.1.267). Genes: dxr (GM415_12045, A0A6I6JDC7)
  2-C-methyl-D-erythritol 4-phosphate + NADP(+) = 1-deoxy-D-xylulose 5-phosphate + NADPH + H(+) [RHEA:13717]
Step 2 of 6: 2-C-methyl-D-erythritol 4-phosphate cytidylyltransferase (EC 2.7.7.60). Genes: ispD (GM415_05370, A0A6I6JER5)
  2-C-methyl-D-erythritol 4-phosphate + CTP + H(+) = 4-CDP-2-C-methyl-D-erythritol + diphosphate [RHEA:13429]
Step 3 of 6: 4-(cytidine 5'-diphospho)-2-C-methyl-D-erythritol kinase (EC 2.7.1.148). Genes: ispE (GM415_10250, A0A6I6JH52)
  4-CDP-2-C-methyl-D-erythritol + ATP = 4-CDP-2-C-methyl-D-erythritol 2-phosphate + ADP + H(+) [RHEA:18437]
Step 4 of 6: 2-C-methyl-D-erythritol 2,4-cyclodiphosphate synthase (EC 4.6.1.12); 2-C-methyl-D-erythritol 4-phosphate cytidylyltransferase (EC 2.7.7.60). Genes: ispD (GM415_04535, A0A6I6JEI3)
  4-CDP-2-C-methyl-D-erythritol 2-phosphate = 2-C-methyl-D-erythritol 2,4-cyclic diphosphate + CMP [RHEA:23864]
  2-C-methyl-D-erythritol 4-phosphate + CTP + H(+) = 4-CDP-2-C-methyl-D-erythritol + diphosphate [RHEA:13429]
Step 5 of 6: (E)-4-hydroxy-3-methylbut-2-enyl-diphosphate synthase (flavodoxin) (EC 1.17.7.3). Genes: ispG (GM415_01040, A0A6I6JCC2)
  (2E)-4-hydroxy-3-methylbut-2-enyl diphosphate + oxidized [flavodoxin] + H2O + 2 H(+) = 2-C-methyl-D-erythritol 2,4-cyclic diphosphate + reduced [flavodoxin] [RHEA:43604]
Step 6 of 6: 4-hydroxy-3-methylbut-2-enyl diphosphate reductase (EC 1.17.7.4). Genes: ispH (GM415_01480, A0A6I6JMH2)
  dimethylallyl diphosphate + 2 oxidized [2Fe-2S]-[ferredoxin] + H2O = (2E)-4-hydroxy-3-methylbut-2-enyl diphosphate + 2 reduced [2Fe-2S]-[ferredoxin] + 2 H(+) [RHEA:24825]
  isopentenyl diphosphate + 2 oxidized [2Fe-2S]-[ferredoxin] + H2O = (2E)-4-hydroxy-3-methylbut-2-enyl diphosphate + 2 reduced [2Fe-2S]-[ferredoxin] + 2 H(+) [RHEA:24488]
